A KEGG organism pathway
Organism: Staphylococcus succinus (Prokaryotes > Bacteria > Bacilli > Staphylococcus)
Genes are placed on KEGG's reference pathway by orthology. The organism may not use every step.
Only part of this genome's gene assignments is listed here.

[Genes]
  ligA (ACSSAF_04575): DNA ligase (NAD+) [K01972; EC 6.5.1.2]
  polA (ACSSAF_05700): DNA polymerase I [K02335; EC 2.7.7.7]
  pcrA (ACSSAF_04570): ATP-dependent DNA helicase UvrD/PcrA/SRS2 [K03657; EC 5.6.2.4]
  uvrB (ACSSAF_10395): excinuclease ABC subunit B [K03702]
  mfd (ACSSAF_11880): transcription-repair coupling factor (superfamily II helicase) [K03723; EC 5.6.2.4]

This pathway is Nucleotide excision repair - Staphylococcus succinus.
KEGG pathway ssuc03420
Class: Genetic Information Processing > Replication and repair
